# Pancreatic secretion - Trachypithecus francoisi (Francois's langur)
KEGG pathway tfn04972
Organism: Trachypithecus francoisi (Francois's langur) (Eukaryotes > Animals > Mammals > Primates)
Derived from the reference map by orthology, which does not show that the pathway is active here.
Class: Organismal Systems > Digestive system

Interactions and regulation (reference wiring, genes placed by orthology):
- Acetylcholine activates CHRM3.
- CHRM3 activates GNAQ.
- GNAQ activates PLCB4 group (PLCB4, PLCB1, PLCB2, PLCB3).
- PLCB4 group activates Diacylglycerol and D-myo-Inositol 1,4,5-trisphosphate.
- Diacylglycerol activates PRKCA/PRKCB/PRKCG.
- D-myo-Inositol 1,4,5-trisphosphate activates ITPR1/ITPR2/ITPR3.
- CCK is linked to CCKAR (relation type not given).
- CCKAR activates GNAQ.
- CCKAR indirectly activates CD38/BST1.
- CD38/BST1 activates Cyclic ADP-ribose and Nicotinic acid adenine dinucleotide phosphate.
- Cyclic ADP-ribose activates RYR2.
- Nicotinic acid adenine dinucleotide phosphate activates TPCN2.
- Calcium cation acts indirectly on KCNQ1.
- Calcium cation activates CLCA1/CLCA2/CLCA4 and KCNMA1.
- Calcium cation activates RYR2.
- SCT is linked to SCTR (relation type not given).
- SCTR activates 117068997 [GNAS]/117069000 [GNAS].
- 117068997 [GNAS]/117069000 [GNAS] activates ADCY1 group (ADCY1, ADCY2, ADCY3, ADCY4, ADCY5, ADCY6, ADCY7, ADCY8, ADCY9).
- ADCY1 group activates 3',5'-Cyclic AMP.
- 3',5'-Cyclic AMP indirectly activates KCNMA1 and CFTR.

Genes:
- PLA2G12B (117082524): group XIIB secretory phospholipase A2-like protein isoform X1 [K01047; EC 3.1.1.4]
- PLA2G12A (117085779): group XIIA secretory phospholipase A2 [K01047; EC 3.1.1.4]
- PLA2G1B (117089303): phospholipase A2 [K01047; EC 3.1.1.4]
- PLA2G2C (117093194): putative inactive group IIC secretory phospholipase A2 isoform X1 [K01047; EC 3.1.1.4]
- PLA2G2F (117093195): group IIF secretory phospholipase A2 isoform X1 [K01047; EC 3.1.1.4]
- PLA2G2D (117093196): group IID secretory phospholipase A2 [K01047; EC 3.1.1.4]
- PLA2G5 (117093197): calcium-dependent phospholipase A2 isoform X1 [K01047; EC 3.1.1.4]
- PLA2G2A (117093198): phospholipase A2, membrane associated [K01047; EC 3.1.1.4]
- PLA2G2E (117093199): group IIE secretory phospholipase A2 isoform X1 [K01047; EC 3.1.1.4]
- PLA2G3 (117096712): group 3 secretory phospholipase A2 [K01047; EC 3.1.1.4]
- 117097625: group 10 secretory phospholipase A2 isoform X1 [K01047; EC 3.1.1.4]
- 117076362: pancreatic alpha-amylase [K01176; EC 3.2.1.1]
- CD38 (117085174): ADP-ribosyl cyclase/cyclic ADP-ribose hydrolase 1 [K01242; EC 3.2.2.6, 2.4.99.20]
- CPB1 (117084056): carboxypeptidase B isoform X1 [K01291; EC 3.4.17.2]
- CPA2 (117072124): LOW QUALITY PROTEIN: carboxypeptidase A2 [K01298; EC 3.4.17.15]
- CPB2 (117063285): carboxypeptidase B2 isoform X1 [K01300; EC 3.4.17.20]
- CTRB2 (117088056): chymotrypsinogen B2 [K01310; EC 3.4.21.1]
- 117073407: trypsin-like [K01312; EC 3.4.21.4]
- 117090595: complement C1s subcomponent-like [K01312; EC 3.4.21.4]
- CELA3B (117093161): chymotrypsin-like elastase family member 3B isoform X1 [K01345; EC 3.4.21.70]
- 117093254: chymotrypsin-like elastase family member 2A [K01346; EC 3.4.21.71]
- 117093582: LOW QUALITY PROTEIN: chymotrypsin-like elastase family member 2B [K01346; EC 3.4.21.71]
- 117079776: sodium/potassium-transporting ATPase subunit gamma isoform X1 [K01538]
- ATP1A4 (117074222): LOW QUALITY PROTEIN: sodium/potassium-transporting ATPase subunit alpha-4 [K01539; EC 7.2.2.13]
- ATP1A2 (117074224): sodium/potassium-transporting ATPase subunit alpha-2 [K01539; EC 7.2.2.13]
- ATP1A3 (117075599): sodium/potassium-transporting ATPase subunit alpha-3 isoform X1 [K01539; EC 7.2.2.13]
- ATP1A1 (117075655): sodium/potassium-transporting ATPase subunit alpha-1 isoform X1 [K01539; EC 7.2.2.13]
- ATP1B2 (117067759): sodium/potassium-transporting ATPase subunit beta-2 [K01540]
- ATP1B1 (117076014): sodium/potassium-transporting ATPase subunit beta-1 [K01540]
- ATP1B4 (117078104): LOW QUALITY PROTEIN: protein ATP1B4 [K01540]
- ATP1B3 (117084094): sodium/potassium-transporting ATPase subunit beta-3 isoform X1 [K01540]
- PRKCA (117067396): protein kinase C alpha type isoform X1 [K02677; EC 2.7.11.13]
- CHRM3 (117074572): muscarinic acetylcholine receptor M3 [K04131]
- CCKAR (117085241): cholecystokinin receptor type A [K04194]
- RAP1A (117076028): ras-related protein Rap-1A isoform X1 [K04353]
- RAC1 (117073672): ras-related C3 botulinum toxin substrate 1 isoform X1 [K04392]
- 117085754: ras-related C3 botulinum toxin substrate 1-like [K04392]
- RHOA (117081433): transforming protein RhoA [K04513]
- SCTR (117095122): secretin receptor [K04588]
- 117068997: neuroendocrine secretory protein 55 [K04632]
- 117069000: guanine nucleotide-binding protein G(s) subunit alpha isoform X1 [K04632]
- GNAQ (117098435): guanine nucleotide-binding protein G(q) subunit alpha isoform X1 [K04634]
- KCNQ1 (117081495): potassium voltage-gated channel subfamily KQT member 1 isoform X1 [K04926]
- KCNMA1 (117082813): potassium large conductance calcium-activated channel subfamily M alpha member 1 [K04936]
- ITPR1 (117083173): inositol 1,4,5-trisphosphate receptor type 1 isoform X1 [K04958]
- ITPR2 (117090367): inositol 1,4,5-trisphosphate receptor type 2 isoform X1 [K04959]
- ITPR3 (117087057): inositol 1,4,5-trisphosphate receptor type 3 [K04960]
- RYR2 (117076540): ryanodine receptor 2 isoform X1 [K04962]
- TRPC1 (117084083): transient receptor potential cation channel subfamily C member 1 [K04964]
- CLCA1 (117092195): calcium-activated chloride channel regulator 1 [K05027]
- CLCA2 (117092194): calcium-activated chloride channel regulator 2 [K05028]
- CLCA4 (117092196): calcium-activated chloride channel regulator 3/4 [K05030]
- CFTR (117072767): cystic fibrosis transmembrane conductance regulator [K05031; EC 5.6.1.6]
- CCK (117083948): cholecystokinin [K05226]
- SCT (117079843): secretin [K05263]
- SLC9A1 (117093042): sodium/hydrogen exchanger 1 isoform X1 [K05742]
- ATP2B4 (117075419): plasma membrane calcium-transporting ATPase 4 isoform X1 [K05850; EC 7.2.2.10]
- ATP2B3 (117078477): LOW QUALITY PROTEIN: plasma membrane calcium-transporting ATPase 3 [K05850; EC 7.2.2.10]
- ATP2B2 (117083249): plasma membrane calcium-transporting ATPase 2 isoform X1 [K05850; EC 7.2.2.10]
- ATP2B1 (117089644): plasma membrane calcium-transporting ATPase 1 isoform X1 [K05850; EC 7.2.2.10]
- ATP2A3 (117067902): sarcoplasmic/endoplasmic reticulum calcium ATPase 3 isoform X1 [K05853; EC 7.2.2.10]
- ATP2A1 (117087574): sarcoplasmic/endoplasmic reticulum calcium ATPase 1 isoform X1 [K05853; EC 7.2.2.10]
- ATP2A2 (117089420): sarcoplasmic/endoplasmic reticulum calcium ATPase 2 isoform X1 [K05853; EC 7.2.2.10]
- PLCB4 (117068469): 1-phosphatidylinositol 4,5-bisphosphate phosphodiesterase beta-4 isoform X1 [K05858; EC 3.1.4.11]
- PLCB1 (117068471): 1-phosphatidylinositol 4,5-bisphosphate phosphodiesterase beta-1 isoform X1 [K05858; EC 3.1.4.11]
- PLCB2 (117070870): 1-phosphatidylinositol 4,5-bisphosphate phosphodiesterase beta-2 isoform X1 [K05858; EC 3.1.4.11]
- PLCB3 (117080608): 1-phosphatidylinositol 4,5-bisphosphate phosphodiesterase beta-3 [K05858; EC 3.1.4.11]
- RAP1B (117089777): ras-related protein Rap-1b [K07836]
- 117098609: ras-related protein Rap-1b-like [K07836]
- RAB3D (117074487): ras-related protein Rab-3D [K07884]
- RAB27B (117098988): ras-related protein Rab-27B [K07886]
- RAB8A (117074866): ras-related protein Rab-8A [K07901]
- RAB11A (117070480): ras-related protein Rab-11A [K07904]
- ADCY1 (117073333): adenylate cyclase type 1 isoform X1 [K08041; EC 4.6.1.1]
- ADCY2 (117064735): adenylate cyclase type 2 isoform X1 [K08042; EC 4.6.1.1]
- ADCY3 (117062665): adenylate cyclase type 3 isoform X1 [K08043; EC 4.6.1.1]
- ADCY4 (117069900): adenylate cyclase type 4 isoform X1 [K08044; EC 4.6.1.1]
- ADCY5 (117083400): adenylate cyclase type 5 [K08045; EC 4.6.1.1]
- ADCY6 (117090196): adenylate cyclase type 6 [K08046; EC 4.6.1.1]
- ADCY7 (117087765): adenylate cyclase type 7 isoform X1 [K08047; EC 4.6.1.1]
- ADCY8 (117079299): LOW QUALITY PROTEIN: adenylate cyclase type 8 [K08048; EC 4.6.1.1]
- ADCY9 (117097725): adenylate cyclase type 9 isoform X1 [K08049; EC 4.6.1.1]
- CPA1 (117073658): carboxypeptidase A1 [K08779; EC 3.4.17.1]
- CPA3 (117084055): mast cell carboxypeptidase A [K08780; EC 3.4.17.1]
- CTRL (117088466): chymotrypsin-like protease CTRL-1 isoform X1 [K09632; EC 3.4.21.-]
- SLC12A2 (117065923): solute carrier family 12 member 2 isoform X1 [K10951]
- CEL (117073810): bile salt-activated lipase isoform X1 [K12298; EC 3.1.1.3, 3.1.1.13]
- SLC4A4 (117085512): electrogenic sodium bicarbonate cotransporter 1 isoform X1 [K13575]
- SLC4A2 (117072834): anion exchange protein 2 isoform X1 [K13855]
- 117066365: pancreatic triacylglycerol lipase [K14073; EC 3.1.1.3]
- 117066361: LOW QUALITY PROTEIN: inactive pancreatic lipase-related protein 1-like [K14074; EC 3.1.1.3]
- 117066356: pancreatic lipase-related protein 2 [K14075; EC 3.1.1.3]
- TPCN2 (117081719): two pore calcium channel protein 2 isoform X1 [K14077]
- SLC26A3 (117073581): chloride anion exchanger [K14078]
- BST1 (117085172): ADP-ribosyl cyclase/cyclic ADP-ribose hydrolase 2 isoform X1 [K18152; EC 3.2.2.6, 2.4.99.20]
- CA2 (117079528): carbonic anhydrase 2 isoform X1 [K18245; EC 4.2.1.1]
- PRKCB (117087485): protein kinase C beta type isoform X1 [K19662; EC 2.7.11.13]
- PRKCG (117091710): protein kinase C gamma type isoform X1 [K19663; EC 2.7.11.13]
